AGORA2 Planococcus massiliensis DSM 28915: Glyoxylate and dicarboxylate metabolism
Organism: Planococcus massiliensis DSM 28915
7 reactions and 7 genes.
Reactions are grouped by the subsystem they have in other AGORA2 strains.

- Coenzyme A + proton + L-malate <=> Acetyl-CoA + glyoxylate + Water in the cytoplasm. Glyoxylate synthase, reversible (EC 2.3.3.9), encoded by BN1080_RS05325. MetaNetX MNXR3388.
- glyoxylate + Water + Nicotinamide adenine dinucleotide => 2 proton + Nicotinamide adenine dinucleotide - reduced + oxalate(2-) in the cytoplasm. Glyoxylate Oxidase, encoded by BN1080_RS02690 or BN1080_RS05880 or BN1080_RS08535 or BN1080_RS14125. MetaNetX MNXR100304.
- ATP + D-xylulose => ADP + proton + D-Xylulose 1-phosphate in the cytoplasm. Ketohexokinase (D-Xylulose) (EC 2.7.1.5), no gene assigned. KEGG R01902; MetaNetX MNXR100937.
- D-Xylulose 1-phosphate <=> Dihydroxyacetone phosphate + glycolaldehyde in the cytoplasm. D-Fructose 1-Phosphate D-Glyceraldehyde-3-Phosphate-Lyase (EC 4.1.2.19), no gene assigned. KEGG R01785; MetaNetX MNXR99462.
- glycolaldehyde + Water + Nicotinamide adenine dinucleotide <=> glycolate + 2 proton + Nicotinamide adenine dinucleotide - reduced in the cytoplasm. Glycolaldehyde dehydrogenase (EC 1.2.1.21), encoded by BN1080_RS13400. MetaNetX MNXR2565.
- 2-Hydroxy-3-oxopropanoate + proton + Nicotinamide adenine dinucleotide - reduced => D-glycerate + Nicotinamide adenine dinucleotide in the cytoplasm. tartronate semialdehyde reductase irreversible, encoded by BN1080_RS05990.
- 2-Hydroxy-3-oxopropanoate + proton + Nicotinamide adenine dinucleotide phosphate - reduced <=> D-glycerate + Nicotinamide adenine dinucleotide phosphate in the cytoplasm. tartronate semialdehyde reductase, NADP (EC 1.1.1.60), encoded by BN1080_RS05990. MetaNetX MNXR6034.